Oxidative phosphorylation in Mumia flava

Class: Energy metabolism. Proteins placed by automatic annotation (unreviewed entries).

Member: cytochrome-c oxidase (EC 7.1.1.9). Genes: CLV56_0280 (A0A0B2AYJ7)
  4 Fe(II)-[cytochrome c] + O2 + 8 H(+)(in) = 4 Fe(III)-[cytochrome c] + 2 H2O + 4 H(+)(out) [RHEA:11436]
